C5-Branched dibasic acid metabolism - Marinarcus sediminis PCE-1
KEGG pathway mseq00660
Organism: Marinarcus sediminis PCE-1
Projected from a reference pathway through KEGG orthologs, so not all of it need apply to this organism.
Only part of this genome's gene assignments is listed here.
Class: Metabolism > Carbohydrate metabolism

## Reactions
- Itaconate <=> Itaconyl-CoA. ATP + Itaconate + CoA <=> ADP + Orthophosphate + Itaconyl-CoA (R02404, EC 6.2.1.5). Catalysed by succinyl-CoA synthetase alpha subunit: sucD (ACNI3C_11210).
